Organism: Mesohalobacter halotolerans. Proteins placed by automatic annotation (unreviewed entries).

Sub-pathway: GMP from XMP (L-Gln route)
Step 1 of 1: GMP synthase (glutamine-hydrolyzing) (EC 6.3.5.2). Genes: guaA (FCN74_05040, A0A4U5TRH8)
  XMP + L-glutamine + ATP + H2O = GMP + L-glutamate + AMP + diphosphate + 2 H(+) [RHEA:11680]

Pathway: GMP biosynthesis (purine metabolism) in Mesohalobacter halotolerans.
